Glycerophospholipid metabolism in Tsukamurella conjunctivitidis
Subsystem of 2592068.3 (emmamglass/ProbioticsAndWomensHealth), a genome-scale metabolic model of Tsukamurella conjunctivitidis. It holds 15 reactions and 22 genes.
The model file names no subsystems; reactions are grouped by the subsystem or pathway that their identifiers have in BiGG, VMH, KEGG or MetaCyc, so a group may be only a fragment of its pathway.
Identifiers like tsm:ASU32_11250 are KEGG genes, often of other species, which seem to stand in for this genome's matching genes.

1. Glycerophosphodiester phosphodiesterase (Glycerophosphoethanolamine) (rxn29959_c), EC 3.1.4.2, 3.1.4.46
   Glycerophosphoethanolamine + H2O => Glycerol-3-phosphate + Aminoethanol + H+  (cytosol)
   Genes: tsm:ASU32_11250 or tpr:Tpau_0133 or tsm:ASU32_09450 or dva:DAD186_20950

2. CDPdiacylglycerol:sn-glycerol-3-phosphate 3-phosphatidyltransferase (rxn06045_c), EC 2.7.8.5
   CDP-diacylglycerol + Glycerol-3-phosphate <=> Phosphatidylglycerophosphate + CMP + H+  (cytosol)
   Genes: tsm:ASU32_09610 or tsm:ASU32_10400

3. RXN-6841 (rxn28327_c), EC 1.1.5.3, 1.1.99.5
   FAD + Glycerol-3-phosphate <=> Glycerone-phosphate + FADH2  (cytosol)
   Genes: tsm:ASU32_10610 or tsm:ASU32_18035

4. 1.1.1.8-RXN (rxn37873_c), EC 1.1.1.94
   NAD + Glycerol-3-phosphate <=> NADH + H+ + Glycerone-phosphate  (cytosol)
   Genes: tsm:ASU32_15840

5. Glycerol-3-Phosphate Dehydrogenase (Nad(P)+)-(Nadp) (rxn31786_c), EC 1.1.1.94
   NADP + Glycerol-3-phosphate <=> NADPH + H+ + Glycerone-phosphate  (cytosol)
   Genes: tsm:ASU32_15840

6. Phosphatidylglycerol cholinephosphohydrolase (rxn06079_c), EC 3.1.4.3
   Phosphatidylglycerol + H2O <=> H+ + Glycerol-3-phosphate + 1,2-Diacyl-sn-glycerol  (cytosol)
   Genes: tsm:ASU32_13450

7. Phosphatidylethanolamine Ethanolaminephosphohydrolase (rxn06087_c), EC 3.1.4.3
   H2O + Phosphatidylethanolamine <=> Phosphoethanolamine + H+ + 1,2-Diacyl-sn-glycerol  (cytosol)
   Genes: tsm:ASU32_13450

8. Ethanolamine Ammonia-Lyase (Acetaldehyde-Forming) (rxn00539_c), EC 4.3.1.7
   Aminoethanol => NH3 + Acetaldehyde  (cytosol)
   Genes: tsm:ASU32_13520 or tsm:ASU32_13515

9. Phosphatidylethanolamine phosphatidohydrolase (rxn06086_c), EC 3.1.4.4
   Phosphatidylethanolamine + H2O <=> H+ + Aminoethanol + 1,2-diacyl-sn-glycerol 3-phosphate  (cytosol)
   Genes: azo:azo1783

10. CTP:phosphatidate cytidyltransferase (rxn06043_c), EC 2.7.7.41
   CTP + 1,2-diacyl-sn-glycerol 3-phosphate <=> PPi + CDP-diacylglycerol  (cytosol)
   Genes: tsm:ASU32_09070

11. Cdp-Diacylglycerol:Phosphatidylglycerol 3-Phosphatidyltransferase (rxn06081_c), EC 2.7.8.-
   CDP-diacylglycerol + Phosphatidylglycerol <=> Cardiolipin + CMP + H+  (cytosol)
   Genes: tsm:ASU32_12710 or frp:AX769_01730

12. cardiolipin synthase (rxn07267_c), EC 2.7.8.-
   2 Phosphatidylglycerol <=> Cardiolipin + Glycerol  (cytosol)
   Genes: xph:XppCFBP6546_13635 or soo:FBF35_06910 or caba:SBC2_45820

13. Phosphatidylcholine phosphatidohydrolase (rxn05963_c), EC 3.1.4.4
   Lecithin + H2O <=> H+ + Choline + 1,2-diacyl-sn-glycerol 3-phosphate  (cytosol)
   Genes: azo:azo1783

14. Sn-Glycero-3-Phosphocholine Glycerophosphohydrolase (rxn33398_c), EC 3.1.4.2, 3.1.4.46
   Glycerophosphocholine + H2O => Choline + H+ + Glycerol-3-phosphate  (cytosol)
   Genes: tsm:ASU32_11250 or tpr:Tpau_0133 or tsm:ASU32_09450 or dva:DAD186_20950

15. Phsophatidyl-L-serine carboxy-lyase (rxn06090_c), EC 4.1.1.65
   ps_BS + H+ <=> CO2 + Phosphatidylethanolamine  (cytosol)
   Genes: tsm:ASU32_21165 or lbl:LBL_1850 or lst:LSS_02669

Genes: tsm:ASU32_11250, tpr:Tpau_0133, tsm:ASU32_09450, dva:DAD186_20950, tsm:ASU32_13520, tsm:ASU32_13515, tsm:ASU32_09610, tsm:ASU32_10400, tsm:ASU32_09070, azo:azo1783, tsm:ASU32_21165, lbl:LBL_1850, lst:LSS_02669, xph:XppCFBP6546_13635, soo:FBF35_06910, caba:SBC2_45820, tsm:ASU32_10610, tsm:ASU32_18035, tsm:ASU32_13450, tsm:ASU32_12710, frp:AX769_01730, tsm:ASU32_15840